Protein export - Anaeromyxobacter oryzae
KEGG pathway aory03060
Organism: Anaeromyxobacter oryzae (Prokaryotes > Bacteria > Myxococcota > Anaeromyxobacter)
Genes are placed on KEGG's reference pathway by orthology. The organism may not use every step.
Class: Genetic Information Processing > Folding, sorting and degradation

The protein export is the active transport of proteins from the cytoplasm to the exterior of the cell, or to the periplasmic compartment in Gram-negative bacteria. The sec dependent pathway is the general protein export system that transports newly synthesized proteins into or across the cell membrane. The translocation channel is formed from a conserved trimeric membrane protein complex, called the Sec61/SecY complex. The twin-arginine translocation (Tat) pathway is another protein transport system that transports folded proteins in bacteria, archaea, and chloroplasts. Many Tat systems comprise three functionally different membrane proteins, TatA, TatB, and TatC, but TatA and TatE seem to have overlapping functions, with TatA having by far the more important role.

## Genes
  secY (AMOR_57480): protein translocase subunit SecY [K03076]
  AMOR_53800: hypothetical protein [K03075]
  secD (AMOR_08120): protein translocase subunit SecD [K03072]
  secA (AMOR_33970): protein translocase subunit SecA [K03070; EC 7.4.2.8]
  ffh (AMOR_39590): signal recognition particle protein [K03106; EC 3.6.5.4]
  AMOR_33250: hypothetical protein [K03110]
  AMOR_07430: hypothetical protein [K03116]
  AMOR_52470: hypothetical protein [K03116]
  lepB (AMOR_22670): signal peptidase I [K03100; EC 3.4.21.89]
